Taurine biosynthesis in Homarus americanus

Class: Organosulfur biosynthesis. Proteins placed by automatic annotation (unreviewed entries).

Sub-pathway: hypotaurine from L-cysteine
Step 1 of 2: cysteine dioxygenase (EC 1.13.11.20). Genes: cdo1-L (Hamer_G006611, A0A8J5JI76)
  L-cysteine + O2 = 3-sulfino-L-alanine + H(+) [RHEA:20441]
